Organism: Miscanthus sinensis
Source: MapMan bin assignment (PLAZA 5.0)

Genes assigned to this bin (2):
- Misin01G163600
- Misin03G109900

MapMan bin: RNA biosynthesis > DNA-dependent RNA polymerase (Pol) complexes > Pol I-V shared regulatory components > subunit 6
Identifier: 15.1.6.4
Parent bin: RNA biosynthesis > DNA-dependent RNA polymerase (Pol) complexes > Pol I-V shared regulatory components
